Organism: Lysobacter spongiicola DSM 21749. Proteins placed by automatic annotation (unreviewed entries).

Sub-pathway: L-histidine from 5-phospho-alpha-D-ribose 1-diphosphate
Step 1 of 9: ATP phosphoribosyltransferase (EC 2.4.2.17). Genes: hisG (SAMN02745674_01956, A0A1T4R472)
  1-(5-phospho-beta-D-ribosyl)-ATP + diphosphate = 5-phospho-alpha-D-ribose 1-diphosphate + ATP [RHEA:18473]
Step 3 of 9: phosphoribosyl-AMP cyclohydrolase (EC 3.5.4.19); phosphoribosyl-ATP diphosphatase (EC 3.6.1.31). Genes: hisI (SAMN02745674_01963, A0A1T4R530)
  1-(5-phospho-beta-D-ribosyl)-5'-AMP + H2O = 1-(5-phospho-beta-D-ribosyl)-5-[(5-phospho-beta-D-ribosylamino)methylideneamino]imidazole-4-carboxamide [RHEA:20049]
  1-(5-phospho-beta-D-ribosyl)-ATP + H2O = 1-(5-phospho-beta-D-ribosyl)-5'-AMP + diphosphate + H(+) [RHEA:22828]
Step 4 of 9: 1-(5-phosphoribosyl)-5-[(5-phosphoribosylamino)methylideneamino]imidazole-4-carboxamide isomerase (EC 5.3.1.16). Genes: hisA (SAMN02745674_01961, A0A1T4R5Q3)
  1-(5-phospho-beta-D-ribosyl)-5-[(5-phospho-beta-D-ribosylamino)methylideneamino]imidazole-4-carboxamide = 5-[(5-phospho-1-deoxy-D-ribulos-1-ylimino)methylamino]-1-(5-phospho-beta-D-ribosyl)imidazole-4-carboxamide [RHEA:15469]
Step 5 of 9: imidazole glycerol-phosphate synthase (EC 4.3.2.10). Genes: hisF (SAMN02745674_01962, A0A1T4R590)
  5-[(5-phospho-1-deoxy-D-ribulos-1-ylimino)methylamino]-1-(5-phospho-beta-D-ribosyl)imidazole-4-carboxamide + L-glutamine = D-erythro-1-(imidazol-4-yl)glycerol 3-phosphate + 5-amino-1-(5-phospho-beta-D-ribosyl)imidazole-4-carboxamide + L-glutamate + H(+) [RHEA:24793]
Step 5 of 9: imidazole glycerol-phosphate synthase (EC 4.3.2.10); glutaminase (EC 3.5.1.2). Genes: hisH (SAMN02745674_01960, A0A1T4R4Z5)
  5-[(5-phospho-1-deoxy-D-ribulos-1-ylimino)methylamino]-1-(5-phospho-beta-D-ribosyl)imidazole-4-carboxamide + L-glutamine = D-erythro-1-(imidazol-4-yl)glycerol 3-phosphate + 5-amino-1-(5-phospho-beta-D-ribosyl)imidazole-4-carboxamide + L-glutamate + H(+) [RHEA:24793]
  L-glutamine + H2O = L-glutamate + NH4(+) [RHEA:15889]
Step 6 of 9: imidazoleglycerol-phosphate dehydratase (EC 4.2.1.19); histidinol-phosphatase (EC 3.1.3.15). Genes: hisB (SAMN02745674_01959, A0A1T4R562)
  D-erythro-1-(imidazol-4-yl)glycerol 3-phosphate = 3-(imidazol-4-yl)-2-oxopropyl phosphate + H2O [RHEA:11040]
  L-histidinol phosphate + H2O = L-histidinol + phosphate [RHEA:14465]
Step 7 of 9: histidinol-phosphate transaminase (EC 2.6.1.9). Genes: hisC (SAMN02745674_01958, A0A1T4R4G5)
  L-histidinol phosphate + 2-oxoglutarate = 3-(imidazol-4-yl)-2-oxopropyl phosphate + L-glutamate [RHEA:23744]
Step 9 of 9: histidinol dehydrogenase (EC 1.1.1.23). Genes: hisD (SAMN02745674_01957, A0A1T4R4R7)
  L-histidinol + 2 NAD(+) + H2O = L-histidine + 2 NADH + 3 H(+) [RHEA:20641]

Pathway: L-histidine biosynthesis (amino-acid biosynthesis) in Lysobacter spongiicola DSM 21749.
